# Mycobacterium tuberculosis variant bovis 30

Carbohydrate-active enzymes of this genome, by CAZy family (locus or protein name [GenBank protein]).
Taxonomy ID: 1765
Lineage: cellular organisms; Bacteria; Bacillati; Actinomycetota; Actinomycetes; Mycobacteriales; Mycobacteriaceae; Mycobacterium; Mycobacterium tuberculosis complex; Mycobacterium tuberculosis
Glycoside Hydrolases (GH) in 33 proteins; GlycosylTransferases (GT) in 46 proteins; Carbohydrate Esterases (CE) in 14 proteins; Carbohydrate-Binding Modules (CBM) in 5 proteins

GH3
  RN07_0259 (fragment) [AMC53490.1]
  RN07_0204 [AMC53435.1]
  RN07_0260 (fragment) [AMC53491.1]
GH5
  RN07_3308 [AMC56539.1]
GH6
  RN07_0068 [AMC53299.1]
GH12
  RN07_1193 (fragment) [AMC54424.1]
GH13
  RN07_1700 (fragment) [AMC54931.1]
  RN07_0140 [AMC53371.1]
  RN07_1452 [AMC54683.1]
  RN07_1701 (fragment) [AMC54932.1]
  RN07_2664 [AMC55895.1]
GH15
  RN07_2596 [AMC55827.1]
GH16
  RN07_0346 [AMC53577.1]
GH23
  RN07_4168 (fragment) [AMC57399.1]
GH38
  RN07_0705 [AMC53936.1]
GH57
  RN07_3240 [AMC56471.1]
GH65
  RN07_2180 [AMC55411.1]
  RN07_3648 [AMC56879.1]
GH76
  RN07_0397 [AMC53628.1]
GH77
  RN07_1938 [AMC55169.1]
GH92
  RN07_0634 [AMC53865.1]
GH183
  RN07_1909 [AMC55140.1]
  RN07_3961 [AMC57192.1]
GHnc
  RN07_2644 [AMC55875.1]
  RN07_2047 [AMC55278.1]
  RN07_1112 [AMC54343.1]
  RN07_0941 [AMC54172.1]
  RN07_1345 [AMC54576.1]
  RN07_2582 [AMC55813.1]
  RN07_2720 [AMC55951.1]
GT1
  RN07_1660 (fragment) [AMC54891.1]
  RN07_3165 [AMC56396.1]
  RN07_3162 (fragment) [AMC56393.1]
  RN07_2928 [AMC56159.1]
  RN07_1658 [AMC54889.1]
  RN07_1661 (fragment) [AMC54892.1]
GT2
  RN07_3161 [AMC56392.1]
  RN07_1652 [AMC54883.1]
  RN07_3491 [AMC56722.1]
  RN07_1653 [AMC54884.1]
  RN07_0754 [AMC53985.1]
  RN07_2229 [AMC55460.1]
  RN07_0582 [AMC53813.1]
  RN07_1646 [AMC54877.1]
  RN07_3881 [AMC57112.1]
  RN07_4046 [AMC57277.1]
  RN07_4042 [AMC57273.1]
  RN07_4072 [AMC57303.1]
GT4
  RN07_1911 (fragment) [AMC55142.1]
  RN07_2811 [AMC56042.1]
  RN07_0523 [AMC53754.1]
  RN07_3241 [AMC56472.1]
  RN07_0601 [AMC53832.1]
  RN07_1327 [AMC54558.1]
  RN07_2369 [AMC55600.1]
  RN07_0245 [AMC53476.1]
GT20
  RN07_3735 [AMC56966.1]
GT28
  RN07_2334 [AMC55565.1]
GT35
  RN07_1453 [AMC54684.1]
GT39
  RN07_1093 [AMC54324.1]
GT51
  RN07_0056 [AMC53287.1]
  RN07_3933 [AMC57164.1]
GT53
  RN07_4053 [AMC57284.1]
  RN07_4055 [AMC57286.1]
  RN07_4057 [AMC57288.1]
GT81
  RN07_1323 [AMC54554.1]
GT83
  RN07_1773 [AMC55004.1]
GT85
  RN07_4052 [AMC57283.1]
GT87
  RN07_1271 (fragment) [AMC54502.1]
  RN07_1272 (fragment) [AMC54503.1]
  RN07_2361 [AMC55592.1]
GT89
  RN07_4069 (fragment) [AMC57300.1]
GT119
  RN07_2335 [AMC55566.1]
  RN07_0021 [AMC53252.1]
GTnc
  RN07_2862 [AMC56093.1]
  RN07_1659 [AMC54890.1]
CE1
  RN07_2049 [AMC55280.1]
  RN07_0143 [AMC53374.1]
  RN07_4068 [AMC57299.1]
  RN07_4067 [AMC57298.1]
CE4
  RN07_1201 [AMC54432.1]
CE5
  RN07_2485 [AMC55716.1]
  RN07_2153 [AMC55384.1]
  RN07_1914 [AMC55145.1]
  RN07_3978 [AMC57209.1]
  RN07_3698 [AMC56929.1]
  RN07_3699 [AMC56930.1]
CE9
  RN07_3564 [AMC56795.1]
CE14
  RN07_1285 [AMC54516.1]
  RN07_1181 [AMC54412.1]
CBM13
  RN07_1551 [AMC54782.1]
CBM48+GH13
  RN07_1702 [AMC54933.1]
  RN07_1699 [AMC54930.1]
  RN07_1451 [AMC54682.1]
CBM50+CBM50
  RN07_1406 [AMC54637.1]